Lipid A biosynthesis in Phenylobacterium zucineum HLK1

Genome GCF_000017265.1 (Alphaproteobacteria); 9 of 9 orthologous groups present.

- LpxA, Acyl-[acyl carrier protein]--UDP-N-acetylglucosamine O-acyltransferase (COG1043; EC 2.3.1.129): PHZ_RS09735 (WP_012522321.1, 265 aa)
  a (3R)-hydroxyacyl-[ACP] + UDP-N-acetyl-alpha-D-glucosamine = a UDP-3-O-[(3R)-3-hydroxyacyl]-N-acetyl-alpha-D-glucosamine + holo-[ACP]
- LpxC, UDP-3-O-acyl-N-acetylglucosamine deacetylase (COG0774; EC 3.5.1.108): PHZ_RS12795 (WP_041373512.1, 297 aa)
  a UDP-3-O-[(3R)-3-hydroxyacyl]-N-acetyl-alpha-D-glucosamine + H2O = a UDP-3-O-[(3R)-3-hydroxyacyl]-alpha-D-glucosamine + acetate
- LpxD, UDP-3-O-[3-hydroxymyristoyl] glucosamine N-acyltransferase (COG1044; EC 2.3.1.191): PHZ_RS09745 (WP_012522323.1, 343 aa)
  a UDP-3-O-[(3R)-3-hydroxyacyl]-alpha-D-glucosamine + a (3R)-hydroxyacyl-[ACP] = a UDP-2-N,3-O-bis[(3R)-3-hydroxyacyl]-alpha-D-glucosamine + holo-[ACP] + H(+)
- LpxB, Lipid A disaccharide synthetase (COG0763; EC 2.4.1.182): PHZ_RS09725 (WP_012522319.1, 392 aa)
  a lipid X + a UDP-2-N,3-O-bis[(3R)-3-hydroxyacyl]-alpha-D-glucosamine = a lipid A disaccharide + UDP + H(+)
- LpxK, Tetraacyldisaccharide-1-P 4'-kinase (Lipid A 4'-kinase) (COG1663; EC 2.7.1.130): PHZ_RS02760 (WP_012521073.1, 328 aa)
  a lipid A disaccharide + ATP = a lipid IVA + ADP + H(+)
- KdsA, 3-deoxy-D-manno-octulosonic acid (KDO) 8-phosphate synthase (COG2877; EC 2.5.1.55): PHZ_RS08970 (WP_012522180.1, 285 aa)
  D-arabinose 5-phosphate + phosphoenolpyruvate + H2O = 3-deoxy-alpha-D-manno-2-octulosonate-8-phosphate + phosphate
- KdsB, CMP-2-keto-3-deoxyoctulosonic acid synthetase (COG1212; EC 2.7.7.38): PHZ_RS01980 (WP_012520923.1, 252 aa)
  3-deoxy-alpha-D-manno-oct-2-ulosonate + CTP = CMP-3-deoxy-beta-D-manno-octulosonate + diphosphate
- KdtA, 3-deoxy-D-manno-octulosonic-acid transferase (COG1519; EC 2.4.99.12;EC 2.4.99.13): PHZ_RS02765 (WP_012521074.1, 420 aa)
  a lipid IVA + CMP-3-deoxy-beta-D-manno-octulosonate = an alpha-Kdo-(2->6)-lipid IVA + CMP + H(+); an alpha-Kdo-(2->6)-lipid IVA + CMP-3-deoxy-beta-D-manno-octulosonate = an alpha-Kdo-(2->4)-alpha-Kdo-(2->6)-lipid IVA + CMP + H(+)
- LpxP, Palmitoleoyl-ACP: Kdo2-lipid-IV acyltransferase (COG1560; EC 2.3.1.242): PHZ_RS16350 (WP_012523493.1, 309 aa)
  (9Z)-hexadecenoyl-[ACP] + alpha-Kdo-(2->4)-alpha-Kdo-(2->6)-lipid IVA (E. coli) = (9Z)-hexadecenoyl-(Kdo)2-lipid IVA (E. coli) + holo-[ACP]
